# Peroxisome - Burkholderia pyrrocinia
KEGG pathway bpyr04146
Organism: Burkholderia pyrrocinia (Prokaryotes > Bacteria > Betaproteobacteria > Burkholderia)
The steps and any description are KEGG's general ones. This genome's genes are matched to them by orthology.
Class: Cellular Processes > Transport and catabolism

Peroxisomes are essential organelles that play a key role in redox signalling and lipid homeostasis. They contribute to many crucial metabolic processes such as fatty acid oxidation, biosynthesis of ether lipids and free radical detoxification. The biogenesis of peroxisomes starts with the early peroxins PEX3, PEX16 and PEX19 and proceeds via several steps. The import of membrane proteins into peroxisomes needs PEX19 for recognition, targeting and insertion via docking at PEX3. Matrix proteins in the cytosol are recognized by peroxisomal targeting signals (PTS) and transported to the docking complex at the peroxisomal membrane. Peroxisomes' deficiencies lead to severe and often fatal inherited peroxisomal disorders (PD). PDs are usually classified in two groups. The first group is disorders of peroxisome biogenesis which include Zellweger syndrome, and the second group is single peroxisomal enzyme deficiencies.

## Genes
- ABD05_22210: CoA-transferase [K01796; EC 5.1.99.4]
- ABD05_02850: AMP-binding protein [K01897; EC 6.2.1.3]
- ABD05_08330: long-chain fatty acid--CoA ligase [K01897; EC 6.2.1.3]
- ABD05_13465: long-chain fatty acid--CoA ligase [K01897; EC 6.2.1.3]
- ABD05_30460: AMP-dependent synthetase [K01897; EC 6.2.1.3]
- ABD05_30965: long-chain fatty acid--CoA ligase [K01897; EC 6.2.1.3]
- ABD05_31075: long-chain fatty acid--CoA ligase [K01897; EC 6.2.1.3]
- ABD05_02665: isocitrate dehydrogenase [K00031; EC 1.1.1.42]
- ABD05_02670: isocitrate dehydrogenase [K00031; EC 1.1.1.42]
- ABD05_04835: hydroxymethylglutaryl-CoA lyase [K01640; EC 4.1.3.4]
- ABD05_14390: hydroxymethylglutaryl-CoA lyase [K01640; EC 4.1.3.4]
- ABD05_22400: 3-hydroxy-3-methylglutaryl-CoA lyase [K01640; EC 4.1.3.4]
- ABD05_06120: catalase [K03781; EC 1.11.1.6]
- ABD05_17140: catalase [K03781; EC 1.11.1.6]
- ABD05_02210: superoxide dismutase [K04565; EC 1.15.1.1]
- ABD05_02760: superoxide dismutase [K04564; EC 1.15.1.1]
